Organism: Secale cereale
Source: MapMan bin assignment (PLAZA 5.0)

Genes assigned to this bin (1):
- GWHGASIY019872

MapMan bin: Photosynthesis > photophosphorylation > chlororespiration > NADH dehydrogenase-like (NDH) complex > membrane subcomplex M > component NdhE
Identifier: 1.1.8.1.1.5
Parent bin: Photosynthesis > photophosphorylation > chlororespiration > NADH dehydrogenase-like (NDH) complex > membrane subcomplex M
